# GnRH signaling pathway - Pituophis catenifer annectens (San Diego gophersnake)
KEGG pathway pcae04912
Organism: Pituophis catenifer annectens (San Diego gophersnake) (Eukaryotes > Animals > Reptiles > Squamata)
Derived from the reference map by orthology, which does not show that the pathway is active here.
Class: Organismal Systems > Endocrine system

Gonadotropin-releasing hormone (GnRH) secretion from the hypothalamus acts upon its receptor in the anterior pituitary to regulate the production and release of the gonadotropins, LH and FSH. The GnRHR is coupled to Gq/11 proteins to activate phospholipase C which transmits its signal to diacylglycerol (DAG) and inositol 1,4,5-trisphosphate (IP3). DAG activates the intracellular protein kinase C (PKC) pathway and IP3 stimulates release of intracellular calcium. In addition to the classical Gq/11, coupling of Gs is occasionally observed in a cell-specific fashion. Signaling downstream of protein kinase C (PKC) leads to transactivation of the epidermal growth factor (EGF) receptor and activation of mitogen-activated protein kinases (MAPKs), including extracellular-signal-regulated kinase (ERK), Jun N-terminal kinase (JNK) and p38 MAPK. Active MAPKs translocate to the nucleus, resulting in activation of transcription factors and rapid induction of early genes.

[Interactions and regulation (reference wiring, genes placed by orthology)]
* Key: -> activation, -| inhibition, => induced expression, =| repressed expression, --- binding, -+- dissociation, ..> indirect effect, -/- lost interaction, ... state change.
* 139320618 [GNRH] -> 139324129 [GNRHR]
* 139324129 [GNRHR] -> GNAS; GNA11/139311228 [GNAQ]
* GNAS -> ADCY2 group (ADCY2, ADCY3, ADCY5, ADCY6, ADCY7, ADCY8, ADCY9)
* ADCY2 group is linked to PRKACA/PRKACB via 3',5'-Cyclic AMP
* PRKACA/PRKACB -> ATF4 (phosphorylation)
* GNA11/139311228 [GNAQ] -> PLCB2 group (PLCB2, PLCB3, PLCB1, PLCB4)
* PLCB2 group is linked to ITPR1/ITPR2 via D-myo-Inositol 1,4,5-trisphosphate
* PLCB2 group is linked to PRKCA/PRKCB/PRKCD via Diacylglycerol
* ITPR1/ITPR2 is linked to CALM2 group (CALM2, CALM1, CALM3, CALML4, CALML6, 139315983 [CALM], 139319181 [CALM], 139319211 [CALM], 139321684 [CALM]) via Calcium cation
* CALM2 group -> CAMK2A group (CAMK2A, CAMK2G, CAMK2D, CAMK2B)
* PRKCA/PRKCB/PRKCD ..> MAP3K1/MAP3K2/MAP3K4; MAPK7; 139307939 [PLA2G4]/139307941 [PLA2G4]; PLD1/PLD2; SRC; PTK2B; MMP14
* PRKCA/PRKCB/PRKCD -> RAF1 (phosphorylation)
* MAP3K1/MAP3K2/MAP3K4 -> MAP2K3/MAP2K6 (phosphorylation)
* MAP2K3/MAP2K6 -> MAPK13 group (MAPK13, MAPK14, MAPK11, MAPK12) (phosphorylation)
* MMP14 --- MMP2
* MMP2 -> HBEGF
* SRC ..> CDC42
* SRC -> HRAS/KRAS/NRAS (indirect effect)
* CDC42 ..> MAP3K1
* MAP3K1 -> MAP2K4/MAP2K7 (phosphorylation)
* MAP2K4/MAP2K7 -> MAPK9/MAPK8/MAPK10 (phosphorylation)
* MAPK9/MAPK8/MAPK10 -> JUN (phosphorylation)
* HRAS/KRAS/NRAS -> RAF1
* RAF1 -> MAP2K1/139317575 [MAP2K2] (phosphorylation)
* MAP2K1/139317575 [MAP2K2] -> MAPK1/139317529 [ERK] (phosphorylation)
* MAPK1/139317529 [ERK] -> ELK1; EGR1 (phosphorylation)
* GRB2 -> SOS1/SOS2
* SOS1/SOS2 -> HRAS/KRAS/NRAS

[Genes]
* PLD1 (139317868): phospholipase D1/2 [K01115; EC 3.1.4.4]
* PLD2 (139324889): phospholipase D1/2 [K01115; EC 3.1.4.4]
* MMP2 (139323347): matrix metalloproteinase-2 (gelatinase A) [K01398; EC 3.4.24.24]
* CALM2 (139308647): (RefSeq) calmodulin-2 isoform X1 [K02183]
* CALM1 (139315183): (RefSeq) calmodulin-1 [K02183]
* 139315983: calmodulin-1-like [K02183]
* 139319181: calmodulin, striated muscle-like [K02183]
* 139319211: calmodulin-like [K02183]
* CALM3 (139321502): (RefSeq) calmodulin-3 [K02183]
* 139321684: calmodulin-1 [K02183]
* CALML4 (139324132): (RefSeq) calmodulin-like protein 4 [K02183]
* CALML6 (139326148): (RefSeq) calmodulin-like protein 6 [K02183]
* PRKCA (139310565): (RefSeq) protein kinase C alpha type [K02677; EC 2.7.11.13]
* HRAS (139308756): (RefSeq) GTPase HRas isoform X1 [K02833]
* SOS1 (139308624): son of sevenless [K03099]
* SOS2 (139316385): son of sevenless [K03099]
* 139324129: gonadotropin-releasing hormone II receptor-like [K04280]
* PRKACA (139312536): (RefSeq) cAMP-dependent protein kinase catalytic subunit alpha isoform X1 [K04345; EC 2.7.11.11]
* PRKACB (139315170): (RefSeq) cAMP-dependent protein kinase catalytic subunit beta [K04345; EC 2.7.11.11]
* GRB2 (139312629): growth factor receptor-bound protein 2 [K04364]
* RAF1 (139312307): (RefSeq) RAF proto-oncogene serine/threonine-protein kinase isoform X1 [K04366; EC 2.7.11.1]
* MAP2K1 (139323965): (RefSeq) dual specificity mitogen-activated protein kinase kinase 1 [K04368; EC 2.7.12.2]
* 139317575: dual specificity mitogen-activated protein kinase kinase 2 isoform X1 [K04369; EC 2.7.12.2]
* 139317529: mitogen-activated protein kinase 1 isoform X1 [K04371; EC 2.7.11.24]
* MAPK1 (139322247): (RefSeq) mitogen-activated protein kinase 1 [K04371; EC 2.7.11.24]
* ATF4 (139319059): (RefSeq) cyclic AMP-dependent transcription factor ATF-4 [K04374]
* ELK1 (139310837): (RefSeq) ETS domain-containing protein Elk-1 [K04375]
* CDC42 (139326110): (RefSeq) cell division control protein 42 homolog isoform X1 [K04393]
* MAP3K1 (139311442): (RefSeq) mitogen-activated protein kinase kinase kinase 1 [K04416; EC 2.7.11.25]
* MAP3K2 (139327307): (RefSeq) mitogen-activated protein kinase kinase kinase 2 [K04420; EC 2.7.11.25]
* MAP3K4 (139308775): (RefSeq) mitogen-activated protein kinase kinase kinase 4 isoform X1 [K04428; EC 2.7.11.25]
* MAP2K4 (139312581): (RefSeq) dual specificity mitogen-activated protein kinase kinase 4 isoform X1 [K04430; EC 2.7.12.2]
* MAP2K7 (139312535): (RefSeq) dual specificity mitogen-activated protein kinase kinase 7 [K04431; EC 2.7.12.2]
* MAP2K3 (139325521): (RefSeq) dual specificity mitogen-activated protein kinase kinase 3 isoform X1 [K04432; EC 2.7.12.2]
* MAP2K6 (139312701): (RefSeq) dual specificity mitogen-activated protein kinase kinase 6 isoform X1 [K04433; EC 2.7.12.2]
* MAPK9 (139312456): (RefSeq) mitogen-activated protein kinase 9 [K04440; EC 2.7.11.24]
* MAPK8 (139316610): (RefSeq) mitogen-activated protein kinase 8 isoform X1 [K04440; EC 2.7.11.24]
* MAPK10 (139320656): (RefSeq) mitogen-activated protein kinase 10 isoform X1 [K04440; EC 2.7.11.24]
* MAPK13 (139314151): (RefSeq) mitogen-activated protein kinase 13 [K04441; EC 2.7.11.24]
* MAPK14 (139315298): (RefSeq) mitogen-activated protein kinase 14 isoform X1 [K04441; EC 2.7.11.24]
* MAPK11 (139319027): (RefSeq) mitogen-activated protein kinase 11 [K04441; EC 2.7.11.24]
* MAPK12 (139319137): (RefSeq) mitogen-activated protein kinase 12 [K04441; EC 2.7.11.24]
* JUN (139315208): (RefSeq) transcription factor Jun [K04448]
* MAPK7 (139326891): (RefSeq) mitogen-activated protein kinase 7 [K04464; EC 2.7.11.24]
* CAMK2A (139312439): (RefSeq) calcium/calmodulin-dependent protein kinase type II subunit alpha isoform X1 [K04515; EC 2.7.11.17]
* CAMK2G (139317957): (RefSeq) calcium/calmodulin-dependent protein kinase type II subunit gamma isoform X1 [K04515; EC 2.7.11.17]
* CAMK2D (139320508): (RefSeq) calcium/calmodulin-dependent protein kinase type II subunit delta isoform X1 [K04515; EC 2.7.11.17]
* CAMK2B (139323083): (RefSeq) calcium/calmodulin-dependent protein kinase type II subunit beta isoform X1 [K04515; EC 2.7.11.17]
* GNAS (139315456): (RefSeq) guanine nucleotide-binding protein G(s) subunit alpha isoform X1 [K04632]
* 139311228: guanine nucleotide-binding protein G(q) subunit alpha [K04634]
* GNA11 (139317428): (RefSeq) guanine nucleotide-binding protein subunit alpha-11 [K04635]
* CACNA1C (139319046): voltage-dependent calcium channel L type alpha-1C [K04850]
* CACNA1D (139312295): voltage-dependent calcium channel L type alpha-1D [K04851]
* CACNA1F (139310294): voltage-dependent calcium channel L type alpha-1F [K04853]
* CACNA1S (139315292): voltage-dependent calcium channel L type alpha-1S [K04857]
* ITPR1 (139309490): inositol 1,4,5-triphosphate receptor type 1 [K04958]
* ITPR2 (139319558): inositol 1,4,5-triphosphate receptor type 2 [K04959]
* FSHB (139327645): follitropin subunit beta [K05250]
* 139320618: gonadotropin-releasing hormone [K05252]
* SRC (139314379): (RefSeq) proto-oncogene tyrosine-protein kinase Src [K05704; EC 2.7.10.2]
* PLCB2 (139307973): phosphatidylinositol phospholipase C, beta [K05858; EC 3.1.4.11]
* PLCB3 (139322196): phosphatidylinositol phospholipase C, beta [K05858; EC 3.1.4.11]
* PLCB1 (139326155): phosphatidylinositol phospholipase C, beta [K05858; EC 3.1.4.11]
* PLCB4 (139326162): phosphatidylinositol phospholipase C, beta [K05858; EC 3.1.4.11]
* PTK2B (139308580): (RefSeq) protein-tyrosine kinase 2-beta [K05871; EC 2.7.10.2]
* PRKCD (139309577): (RefSeq) protein kinase C delta type [K06068; EC 2.7.11.13]
* MMP14 (139325004): matrix metalloproteinase-14 (membrane-inserted) [K07763; EC 3.4.24.80]
* KRAS (139319015): GTPase KRas [K07827]
* NRAS (139314278): (RefSeq) GTPase NRas [K07828]
* ADCY2 (139313689): adenylate cyclase 2 [K08042; EC 4.6.1.1]
* ADCY3 (139308586): adenylate cyclase 3 [K08043; EC 4.6.1.1]
* ADCY5 (139327288): adenylate cyclase 5 [K08045; EC 4.6.1.1]
* ADCY6 (139312783): adenylate cyclase 6 [K08046; EC 4.6.1.1]
* ADCY7 (139323343): adenylate cyclase 7 [K08047; EC 4.6.1.1]
* ADCY8 (139315622): adenylate cyclase 8 [K08048; EC 4.6.1.1]
* ADCY9 (139325331): adenylate cyclase 9 [K08049; EC 4.6.1.1]
* CGA (139324428): glycoprotein hormones alpha chain [K08522]
* HBEGF (139313719): heparin-binding EGF-like growth factor [K08523]
* EGR1 (139312383): (RefSeq) early growth response protein 1 [K09203]
* 139307939: cytosolic phospholipase A2 epsilon-like [K16342; EC 3.1.1.4]
* 139307941: cytosolic phospholipase A2 beta-like [K16342; EC 3.1.1.4]
* PRKCB (139325330): (RefSeq) protein kinase C beta type isoform X1 [K19662; EC 2.7.11.13]
